A KEGG organism pathway
Organism: Natrinema pellirubrum (Prokaryotes > Archaea > Methanobacteriota > Natrinema)
The steps and any description are KEGG's general ones. This genome's genes are matched to them by orthology.

Interactions and regulation (reference wiring, genes placed by orthology)
* Orthophosphate is linked to the complex of Natpe_1125 [pstB]/Natpe_1131 [pstB] + Natpe_1124 [pstA]/Natpe_1130 [pstA] + Natpe_1123 [pstC]/Natpe_1129 [pstC] + Natpe_1122 [pstS]/Natpe_1128 [pstS] (relation type not given).
* Molybdate/Tungstate is linked to the complex of Natpe_2466 [wtpB] + Natpe_2465 [wtpA] (relation type not given).
* Tungstate is linked to the complex of Natpe_2686 [tupC] + Natpe_2687 [tupB] + Natpe_2688 [tupA] (relation type not given).
* Orthophosphoric monoester is linked to the complex of Natpe_1686 [phnC] + Natpe_1685 [phnE] + Natpe_1687 [phnD] (relation type not given).
* Thiamine is linked to the complex of Natpe_3865 [thiQ] + Natpe_3864 [thiP] + Natpe_3863 [thiB] (relation type not given).
* Fe3+ is linked to the complex of Natpe_2758 [afuC] + Natpe_0749 [afuB] + Natpe_0750 [afuA] (relation type not given).
* Maltose/Maltodextrin is linked to Natpe_2277 [msmX]/Natpe_3555 [msmX] (relation type not given).
* Galactose oligosaccharide/Cyclomaltodextrin/Maltodextrin is linked to Natpe_2277 [msmX]/Natpe_3555 [msmX] (relation type not given).
* L-Valine/L-Leucine/L-Isoleucine is linked to the complex of Natpe_2983 [livF] + Natpe_2982 [livG] + Natpe_2981 [livM] + Natpe_2980 [livH] + Natpe_0602 [livK] group (Natpe_0602 [livK], Natpe_0603 [livK], Natpe_0604 [livK], Natpe_2979 [livK]) (relation type not given).
* Melibiose/Raffinose/Isomaltotriose is linked to Natpe_2277 [msmX]/Natpe_3555 [msmX] (relation type not given).
* Mannitol/D-Sorbitol is linked to Natpe_2277 [msmX]/Natpe_3555 [msmX] (relation type not given).
* Sucrose/Maltose/alpha,alpha-Trehalose is linked to Natpe_2277 [msmX]/Natpe_3555 [msmX] (relation type not given).
* alpha,alpha-Trehalose/Maltose is linked to the complex of Natpe_2276 [thuG] + Natpe_2275 [thuF] (relation type not given).
* Cellobiose is linked to Natpe_2277 [msmX]/Natpe_3555 [msmX] (relation type not given).
* alpha-1,5-L-Arabinobiose/alpha-1,5-L-Arabinotriose/alpha-1,5-L-Arabinotetraose is linked to Natpe_2277 [msmX]/Natpe_3555 [msmX] (relation type not given).
* Chitobiose is linked to Natpe_2277 [msmX]/Natpe_3555 [msmX] (relation type not given).
* D-Glucose/D-Mannose is linked to Natpe_2277 [msmX]/Natpe_3555 [msmX] (relation type not given).
* Zinc cation is linked to the complex of Natpe_2438 [znuC] + Natpe_2439 [znuB] + Natpe_2437 [znuA] (relation type not given).
* Biotin is linked to the complex of Natpe_0963 [bioN] + Natpe_0962 [bioM] + Natpe_0961 [bioY] (relation type not given).
* Biotin is linked to Natpe_0961 [bioY] (relation type not given).

Genes
* Natpe_2688: ABC-type tungstate transport system, permease component [K05772]
* Natpe_2687: ABC-type tungstate transport system, periplasmic component [K05773]
* Natpe_2686: ABC-type polar amino acid transport system, ATPase component [K06857; EC 7.3.2.6]
* Natpe_2465: ABC-type molybdate transport system, periplasmic component [K15495]
* Natpe_2466: NifC-like ABC-type porter [K15496]
* Natpe_0750: ABC-type Fe3+ transport system, periplasmic component [K02012]
* Natpe_0749: ABC-type Fe3+ transport system, permease component [K02011]
* Natpe_2758: ABC-type spermidine/putrescine transport system, ATPase component [K02010; EC 7.2.2.7]
* Natpe_3863: ABC transporter periplasmic binding protein, thiB subfamily [K02064]
* Natpe_3864: ABC-type Fe3+ transport system, permease component [K02063]
* Natpe_3865: ABC-type spermidine/putrescine transport system, ATPase component [K02062; EC 7.6.2.15]
* Natpe_2277: ATPase component of ABC-type sugar transporter [K10112; EC 7.5.2.-]
* Natpe_3555: ATPase component of ABC-type sugar transporter [K10112; EC 7.5.2.-]
* Natpe_2275: permease component of ABC-type sugar transporter [K10237]
* Natpe_2276: ABC-type sugar transport system, permease component [K10238]
* Natpe_1122: phosphate binding protein [K02040]
* Natpe_1128: phosphate binding protein [K02040]
* Natpe_1123: phosphate ABC transporter, permease protein PstC [K02037]
* Natpe_1129: phosphate ABC transporter, permease protein PstC [K02037]
* Natpe_1124: phosphate ABC transporter, permease protein PstA [K02038]
* Natpe_1130: phosphate ABC transporter, permease protein PstA [K02038]
* Natpe_1125: phosphate ABC transporter, ATP-binding protein [K02036; EC 7.3.2.1]
* Natpe_1131: phosphate ABC transporter, ATP-binding protein [K02036; EC 7.3.2.1]
* Natpe_1687: ABC-type phosphate/phosphonate transport system, periplasmic component [K02044]
* Natpe_1685: phosphonate ABC transporter, permease protein PhnE [K02042]
* Natpe_1686: ABC-type phosphate/phosphonate transport system, ATPase component [K02041; EC 7.3.2.2]
* Natpe_0602: ABC-type branched-chain amino acid transport system, periplasmic component [K01999]
* Natpe_0603: ABC-type branched-chain amino acid transport system, periplasmic component [K01999]
* Natpe_0604: ABC-type branched-chain amino acid transport system, periplasmic component [K01999]
* Natpe_2979: ABC-type branched-chain amino acid transport system, periplasmic component [K01999]
* Natpe_2980: branched-chain amino acid ABC-type transport system, permease component [K01997]
* Natpe_2981: ABC-type branched-chain amino acid transport system, permease component [K01998]
* Natpe_2982: ABC-type branched-chain amino acid transport systems, ATPase component [K01995]
* Natpe_2983: ABC-type branched-chain amino acid transport systems, ATPase component [K01996]
* Natpe_2437: ABC-type metal ion transport system, periplasmic component/surface adhesin [K09815]
* Natpe_2439: ABC-type Mn2+/Zn2+ transport system, permease component [K09816]
* Natpe_2438: ATPase component of Mn/Zn ABC-type transporter [K09817; EC 7.2.2.20]
* Natpe_0961: hypothetical protein [K03523]
* Natpe_0963: ABC-type cobalt transport system, permease component CbiQ [K16783]
* Natpe_0962: ABC-type cobalt transport system, ATPase component [K16784; EC 7.6.2.-]
* Natpe_1463: hypothetical protein [K19341]
* Natpe_1464: ABC-type multidrug transport system, ATPase component [K19340]
* Natpe_1465: nitrous oxidase accessory protein [K07218]

Name of this pathway: ABC transporters - Natrinema pellirubrum
KEGG pathway npe02010
Class: Environmental Information Processing > Membrane transport

The ATP-binding cassette (ABC) transporters form one of the largest known protein families, and are widespread in bacteria, archaea, and eukaryotes. They couple ATP hydrolysis to active transport of a wide variety of substrates such as ions, sugars, lipids, sterols, peptides, proteins, and drugs. The structure of a prokaryotic ABC transporter usually consists of three components; typically two integral membrane proteins each having six transmembrane segments, two peripheral proteins that bind and hydrolyze ATP, and a periplasmic (or lipoprotein) substrate-binding protein. Many of the genes for the three components form operons as in fact observed in many bacterial and archaeal genomes. On the other hand, in a typical eukaryotic ABC transporter, the membrane spanning protein and the ATP-binding protein are fused, forming a multi-domain protein with the membrane-spanning domain (MSD) and the nucleotide-binding domain (NBD).
